MapMan bin: Vesicle trafficking > multi-pathway trafficking regulation > clathrin coated vesicle (CCV) machinery > TPLATE cargo co-adaptor complex
Species: Lotus japonicus
Database: MapMan bin assignment (MapMan store resource 543)
Identifier: 22.5.1.7
Parent bin: Vesicle trafficking > multi-pathway trafficking regulation > clathrin coated vesicle (CCV) machinery
Child terms with annotated genes: Vesicle trafficking > multi-pathway trafficking regulation > clathrin coated vesicle (CCV) machinery > TPLATE cargo co-adaptor complex > component TPLATE (1); Vesicle trafficking > multi-pathway trafficking regulation > clathrin coated vesicle (CCV) machinery > TPLATE cargo co-adaptor complex > component TML (1); Vesicle trafficking > multi-pathway trafficking regulation > clathrin coated vesicle (CCV) machinery > TPLATE cargo co-adaptor complex > component LOLITA (1); Vesicle trafficking > multi-pathway trafficking regulation > clathrin coated vesicle (CCV) machinery > TPLATE cargo co-adaptor complex > component TWD40 (3); Vesicle trafficking > multi-pathway trafficking regulation > clathrin coated vesicle (CCV) machinery > TPLATE cargo co-adaptor complex > component TASH3 (1); Vesicle trafficking > multi-pathway trafficking regulation > clathrin coated vesicle (CCV) machinery > TPLATE cargo co-adaptor complex > component CAP1/ECA4 (1); Vesicle trafficking > multi-pathway trafficking regulation > clathrin coated vesicle (CCV) machinery > TPLATE cargo co-adaptor complex > component EH (2)

Vesicle trafficking > multi-pathway trafficking regulation > clathrin coated vesicle (CCV) machinery > TPLATE cargo co-adaptor complex > component TPLATE (1):
- lotjagi1g1v0620200

Vesicle trafficking > multi-pathway trafficking regulation > clathrin coated vesicle (CCV) machinery > TPLATE cargo co-adaptor complex > component TML (1):
lotjagi4g1v0300500

Vesicle trafficking > multi-pathway trafficking regulation > clathrin coated vesicle (CCV) machinery > TPLATE cargo co-adaptor complex > component LOLITA (1):
lotjagi3g1v0357600

Vesicle trafficking > multi-pathway trafficking regulation > clathrin coated vesicle (CCV) machinery > TPLATE cargo co-adaptor complex > component TWD40 (3):
- lotjagi1g1v0753000
- lotjagi2g1v0399300
- lotjagi4g1v0107000

Vesicle trafficking > multi-pathway trafficking regulation > clathrin coated vesicle (CCV) machinery > TPLATE cargo co-adaptor complex > component TASH3 (1):
lotjagi4g1v0438800

Vesicle trafficking > multi-pathway trafficking regulation > clathrin coated vesicle (CCV) machinery > TPLATE cargo co-adaptor complex > component CAP1/ECA4 (1):
- lotjagi1g1v0382900

Vesicle trafficking > multi-pathway trafficking regulation > clathrin coated vesicle (CCV) machinery > TPLATE cargo co-adaptor complex > component EH (2):
lotjagi1g1v0001100 lotjagi1g1v0567200
